Galactose metabolism in Actinomadura rifamycini DSM 43936
Subsystem of EMBL GEMs Actinomadura rifamycini DSM 43936, a genome-scale metabolic model of Actinomadura rifamycini DSM 43936. It holds 3 reactions and 2 genes.
The model file names no subsystems; reactions are grouped by the subsystem or pathway that their identifiers have in BiGG, VMH, KEGG or MetaCyc, so a group may be only a fragment of its pathway.

reaction | equation | compartment | EC | gene rule | PMID
GALT: Galactose 1 phosphate uridylyltransferase | Alpha-D-Galactose 1-phosphate + H+ + UTP ⇌ Diphosphate + UDPgalactose | cytosol | 2.7.7.64 | WP_026402996.1 | -
GLCAASE3: Beta-glucuronidase (tryptophanyl) | H2O + Tryptophanyl-beta-D-glucuronide → D-Glucuronate + H+ + L-Tryptophan | cytosol | - | WP_084549946.1 | -
GLCURT: Glucuronosyltransferase (tryptophanyl) | L-Tryptophan + UDP-D-glucuronate ⇌ UDP + Tryptophanyl-beta-D-glucuronide | cytosol | - | - | -

Genes: WP_026402996.1, WP_084549946.1